Phosphatidylethanolamine biosynthesis in Coprobacter fastidiosus NSB1 = JCM 33896

Class: Phospholipid metabolism. Proteins placed by automatic annotation (unreviewed entries).

Sub-pathway: phosphatidylethanolamine from CDP-diacylglycerol
Step 2 of 2: phosphatidylserine decarboxylase (EC 4.1.1.65). Genes: psd (BC742_2284, A0A495VLD0)
  a 1,2-diacyl-sn-glycero-3-phospho-L-serine + H(+) = a 1,2-diacyl-sn-glycero-3-phosphoethanolamine + CO2 [RHEA:20828]
